A KEGG organism pathway
Organism: Pantoea anthophila (Prokaryotes > Bacteria > Enterobacteria > Pantoea)
Genes are placed on KEGG's reference pathway by orthology. The organism may not use every step.
Only part of this genome's gene assignments is listed here.

Genes
  rnc (OJ965_07220): ribonuclease III [K03685; EC 3.1.26.3]
  OJ965_07030: serine protein kinase RIO [K07178; EC 2.7.11.1]
  orn (OJ965_05085): oligoribonuclease [K13288; EC 3.1.-.-]

The pathway described above: Ribosome biogenesis in eukaryotes - Pantoea anthophila
KEGG pathway pano03008
Class: Genetic Information Processing > Translation
